phaeogem Halopteris paniculata: UDP-N-acetyl-D-galactosamine biosynthesis III
Organism: Halopteris paniculata
3 reactions and 10 genes.

reaction | equation | compartment | EC | gene rule | PMID
beta-D-Glucose 6-phosphate ketol-isomerase | α-D-glucose 6-phosphate <=> β-D-fructofuranose 6-phosphate | cytosol | - | (H_paniculata_contig32493_8741_1 and H_paniculata_contig45946_11497_1) or (H_paniculata_contig32493_8741_1) or (H_paniculata_contig45946_11497_1) or (H_paniculata_contig27317_7477_1) | -
D-fructose-6-phosphate amidotransferase | β-D-fructofuranose 6-phosphate + L-glutamine <=> D-glucosamine 6-phosphate + L-glutamate | cytosol | - | (H_paniculata_contig3952_10267_1) or (H_paniculata_contig27317_7477_1) or (H_paniculata_contig5659_13189_1) or (H_paniculata_contig5629_13152_1) | -
RXN-13760 | UTP + N-acetyl-α-D-galactosamine 1-phosphate + H+ => diphosphate + UDP-N-acetyl-α-D-galactosamine | cytosol | - | (H_paniculata_contig660_14475_1 and H_paniculata_contig5735_13293_1) or (H_paniculata_contig10830_533_1) or (H_paniculata_contig204_5283_1) or (H_paniculata_contig5735_13293_1) | -